Organism: Solitalea longa. Proteins placed by automatic annotation (unreviewed entries).

Sub-pathway: L-threonine from L-aspartate
Step 1 of 5: aspartate kinase (EC 2.7.2.4). Genes: C3K47_12280 (A0A2S5A088), C3K47_11710 (A0A2S5A1F5)
  L-aspartate + ATP = 4-phospho-L-aspartate + ADP [RHEA:23776]
Step 1 of 5: aspartate kinase (EC 2.7.2.4); homoserine dehydrogenase (EC 1.1.1.3). Genes: C3K47_01170 (A0A2S5AA73)
  L-aspartate + ATP = 4-phospho-L-aspartate + ADP [RHEA:23776]
  L-homoserine + NAD(+) = L-aspartate 4-semialdehyde + NADH + H(+) [RHEA:15757]
  L-homoserine + NADP(+) = L-aspartate 4-semialdehyde + NADPH + H(+) [RHEA:15761]
Step 2 of 5: aspartate-semialdehyde dehydrogenase (EC 1.2.1.11). Genes: asd (C3K47_18385, A0A2S4ZXT3)
  L-aspartate 4-semialdehyde + phosphate + NADP(+) = 4-phospho-L-aspartate + NADPH + H(+) [RHEA:24284]
Step 4 of 5: homoserine kinase (EC 2.7.1.39). Genes: thrB (C3K47_01175, A0A2S5A983)
  L-homoserine + ATP = O-phospho-L-homoserine + ADP + H(+) [RHEA:13985]
Step 5 of 5: threonine synthase (EC 4.2.3.1). Genes: C3K47_01180 (A0A2S5AA33)
  O-phospho-L-homoserine + H2O = L-threonine + phosphate [RHEA:10840]

Not placed at a step:
Other members. Genes: C3K47_12605 (A0A2S5A0H8)

Pathway: L-threonine biosynthesis (amino-acid biosynthesis) in Solitalea longa.
